Coenzyme metabolism > heme homeostasis > heme oxygenase activities > alpha-helical heme oxygenase *(HO1)
Solanum tuberosum, MapMan bin assignment (Mercator4 v7, UniTato)

Identifier: 7.14.2.1
Parent bin: Coenzyme metabolism > heme homeostasis > heme oxygenase activities

Genes assigned to this bin (2):
- Soltu.DM.12G026560
- Soltu.DM.04G034200
